Organism: Tengunoibacter tsumagoiensis. Proteins placed by automatic annotation (unreviewed entries).

Member: preQ1 synthase (EC 1.7.1.13). Genes: queF (KTT_59290, A0A402AAA6)
  7-aminomethyl-7-carbaguanine + 2 NADP(+) = 7-cyano-7-carbaguanine + 2 NADPH + 3 H(+) [RHEA:13409]
Member: tRNA-guanosine(34) preQ1 transglycosylase (EC 2.4.2.29). Genes: tgt (KTT_01240, A0A401ZTQ5)
  7-aminomethyl-7-carbaguanine + guanosine(34) in tRNA = 7-aminomethyl-7-carbaguanosine(34) in tRNA + guanine [RHEA:24104]
Member: S-adenosylmethionine:tRNA ribosyltransferase-isomerase (EC 2.4.99.17). Genes: queA (KTT_04380, A0A401ZUI7)
  7-aminomethyl-7-carbaguanosine(34) in tRNA + S-adenosyl-L-methionine = epoxyqueuosine(34) in tRNA + adenine + L-methionine + 2 H(+) [RHEA:32155]

Pathway: tRNA-queuosine biosynthesis (trna modification) in Tengunoibacter tsumagoiensis.
